MapMan bin: Protein biosynthesis > mRNA quality control > NGD No-Go Decay > Ribosome-associated Quality Control (RQC) complex > E3 ubiquitin ligase component LTN1
Species: Acer truncatum
Database: MapMan bin assignment (PLAZA 5.0)
Identifier: 17.3.3.2.1
Parent bin: Protein biosynthesis > mRNA quality control > NGD No-Go Decay > Ribosome-associated Quality Control (RQC) complex

Genes assigned to this bin (1):
- Atru.chr1.2576
